Pathway: Galactose metabolism - Companilactobacillus ginsenosidimutans
KEGG pathway lgn00052
Organism: Companilactobacillus ginsenosidimutans (Prokaryotes > Bacteria > Bacilli > Companilactobacillus)
Derived from the reference map by orthology, which does not show that the pathway is active here.
Class: Metabolism > Carbohydrate metabolism

Galactose degradation, Leloir pathway, galactose => alpha-D-glucose-1P (module M00632, complete in this genome):
1) D-Galactose <=> alpha-D-Galactose (R10619, EC 5.1.3.3). Catalysed by aldose 1-epimerase: ABM34_03065.
2) alpha-D-Galactose => alpha-D-Galactose 1-phosphate. ATP + alpha-D-Galactose <=> ADP + alpha-D-Galactose 1-phosphate (R01092, EC 2.7.1.6). Catalysed by galactokinase: ABM34_05920.
3) alpha-D-Galactose 1-phosphate + UDP-glucose <=> UDP-alpha-D-galactose + D-Glucose 1-phosphate. UDP-glucose + alpha-D-Galactose 1-phosphate <=> D-Glucose 1-phosphate + UDP-alpha-D-galactose (R00955, EC 2.7.7.12). Catalysed by UDPglucose--hexose-1-phosphate uridylyltransferase: ABM34_05910, ABM34_11710.
4) UDP-alpha-D-galactose <=> UDP-glucose. UDP-glucose <=> UDP-alpha-D-galactose (R00291, EC 5.1.3.2). Catalysed by UDP-glucose 4-epimerase: ABM34_05915.

Further reactions:
UDP-alpha-D-galactose <=> UDP-alpha-D-galactofuranose (R00505, EC 5.4.99.9). Catalysed by UDP-galactopyranose mutase: ABM34_07480.
D-Tagatose 6-phosphate <=> D-Tagatose 1,6-bisphosphate. D-Tagatose 6-phosphate + ATP <=> D-Tagatose 1,6-bisphosphate + ADP (R03236, EC 2.7.1.11). Catalysed by 6-phosphofructokinase 1: ABM34_02370.
D-Tagatose 6-phosphate <=> D-Tagatose 1,6-bisphosphate. CTP + D-Tagatose 6-phosphate <=> CDP + D-Tagatose 1,6-bisphosphate (R03237, EC 2.7.1.11). Catalysed by 6-phosphofructokinase 1: ABM34_02370.
D-Tagatose 6-phosphate <=> D-Tagatose 1,6-bisphosphate. UTP + D-Tagatose 6-phosphate <=> UDP + D-Tagatose 1,6-bisphosphate (R03238, EC 2.7.1.11). Catalysed by 6-phosphofructokinase 1: ABM34_02370.
D-Tagatose 6-phosphate <=> D-Tagatose 1,6-bisphosphate. ITP + D-Tagatose 6-phosphate <=> IDP + D-Tagatose 1,6-bisphosphate (R03239, EC 2.7.1.11). Catalysed by 6-phosphofructokinase 1: ABM34_02370.
Lactose => alpha-D-Glucose + D-Galactose. Lactose + H2O <=> alpha-D-Glucose + D-Galactose (R01678, EC 3.2.1.23). Catalysed by beta-galactosidase: ABM34_05925, ABM34_05930.
alpha-D-Glucose <=> alpha-D-Glucose 6-phosphate. ATP + alpha-D-Glucose <=> ADP + alpha-D-Glucose 6-phosphate (R01786, EC 2.7.1.2). Catalysed by glucokinase: ABM34_03600.
Galactan => D-Galactose. Galactan + H2O <=> D-Galactose + Galactan (R01105, EC 3.2.1.23). Catalysed by beta-galactosidase: ABM34_05925, ABM34_05930.
alpha-D-Galactosyl-(1->3)-1D-myo-inositol <=> D-Galactose + myo-Inositol. alpha-D-Galactosyl-(1->3)-1D-myo-inositol + H2O <=> myo-Inositol + D-Galactose (R01194, EC 3.2.1.22). Catalysed by alpha-galactosidase: ABM34_05950.
Raffinose => Sucrose. Raffinose + H2O <=> D-Galactose + Sucrose (R01103, EC 3.2.1.22). Catalysed by alpha-galactosidase: ABM34_05950.
Sucrose => D-Glucose + D-Fructose. Sucrose + H2O <=> D-Fructose + D-Glucose (R00801, EC 3.2.1.10). Catalysed by oligo-1,6-glucosidase: ABM34_10455.
Melibiose => D-Galactose + D-Glucose. Melibiose + H2O <=> D-Galactose + D-Glucose (R01101, EC 3.2.1.22). Catalysed by alpha-galactosidase: ABM34_05950.
Stachyose => D-Galactose + Raffinose. Stachyose + H2O <=> Raffinose + D-Galactose (R03634, EC 3.2.1.22). Catalysed by alpha-galactosidase: ABM34_05950.
D-Gal alpha 1->6D-Gal alpha 1->6D-Glucose => Melibiose + D-Galactose. D-Gal alpha 1->6D-Gal alpha 1->6D-Glucose + H2O <=> D-Galactose + Melibiose (R05549, EC 3.2.1.22). Catalysed by alpha-galactosidase: ABM34_05950.
D-Glucose 1-phosphate <=> UDP-glucose. UTP + D-Glucose 1-phosphate <=> Diphosphate + UDP-glucose (R00289, EC 2.7.7.9). Catalysed by UTP--glucose-1-phosphate uridylyltransferase: ABM34_11660.
D-Glucose 1-phosphate <=> alpha-D-Glucose 6-phosphate (R00959, EC 5.4.2.2). Catalysed by phosphoglucomutase: ABM34_12210.
3-beta-D-Galactosyl-sn-glycerol <=> Glycerol + D-Galactose. 3-beta-D-Galactosyl-sn-glycerol + H2O <=> D-Galactose + Glycerol (R01104, EC 3.2.1.22). Catalysed by alpha-galactosidase: ABM34_05950.
Epimelibiose <=> D-Mannose + D-Galactose. Epimelibiose + H2O <=> D-Mannose + D-Galactose (R01329, EC 3.2.1.22). Catalysed by alpha-galactosidase: ABM34_05950.
Melibiitol <=> D-Sorbitol + D-Galactose. Melibiitol + H2O <=> D-Sorbitol + D-Galactose (R02926, EC 3.2.1.22). Catalysed by alpha-galactosidase: ABM34_05950.

Modules complete in this genome:
Galactose degradation, Leloir pathway, galactose => alpha-D-glucose-1P (M00632)
UDP-Gal biosynthesis, Gal => UDP-Gal (M00554)
UDP-Galf biosynthesis, UDP-Glc => UDP-Galf (M01004)
